EMBL GEMs Streptomyces scabrisporus DSM 41855: Murein Recycling
Organism: Streptomyces scabrisporus DSM 41855
13 reactions and 17 genes.
The model file names no subsystems; reactions are grouped by the subsystem or pathway that their identifiers have in BiGG, VMH, KEGG or MetaCyc, so a group may be only a fragment of its pathway.

1. D-alanine-D-alanine dipeptidase, EC 3.4.13.22
   D-Alanyl-D-alanine + H2O => 2 D-Alanine  (cytosol)
   Genes: WP_020548819.1 or WP_020554604.1

2. Murein D,D-endopeptidase (murein4px4p) (periplasm)
   H2O + Two disacharide linked murein units, tetrapeptide corsslinked tetrapeptide (A2pm->D-ala) (middle of chain) => Two linked disacharide tetrapeptide murein units (uncrosslinked, middle of chain)  (periplasm)

3. Murein lytic transglycosylase (murein4p4p) (periplasm)
   Two linked disacharide tetrapeptide murein units (uncrosslinked, middle of chain) => 2 N-Acetyl-D-glucosamine(anhydrous)N-Acetylmuramyl-tetrapeptide  (periplasm)
   Genes: WP_020552299.1 or WP_079026405.1

4. N-Acetyl-D-glucosamine(anhydrous)N-Acetylmuramyl-tetrapeptide amidase (periplasm)
   N-Acetyl-D-glucosamine(anhydrous)N-Acetylmuramyl-tetrapeptide + H2O => L-alanine-D-glutamate-meso-2,6-diaminoheptanedioate-D-alanine + N-Acetyl-D-glucosamine(anhydrous)N-Acetylmuramic acid  (periplasm)
   Genes: WP_086018433.1

5. Tetrapeptide (LalaDgluMdapDala) transport via ABC system (periplasm)
   ATP [cytosol] + H2O [cytosol] + L-alanine-D-glutamate-meso-2,6-diaminoheptanedioate-D-alanine [periplasm] => L-alanine-D-glutamate-meso-2,6-diaminoheptanedioate-D-alanine [cytosol] + ADP [cytosol] + H+ [cytosol] + Phosphate [cytosol]
   Genes: (WP_020551617.1 and WP_020556133.1 and WP_020556612.1 and WP_020556613.1 and WP_026218682.1) or (WP_020553708.1 and WP_020556133.1 and WP_020556612.1 and WP_020556613.1 and WP_026218682.1)

6. Tetrapeptide L,D-carboxypeptidase
   L-alanine-D-glutamate-meso-2,6-diaminoheptanedioate-D-alanine + H2O => L-alanine-D-glutamate-meso-2,6-diaminoheptanedioate + D-Alanine  (cytosol)
   Genes: WP_020553766.1

7. UDP-N-acetylmuramate:L-alanyl-gamma-D-glutamyl-meso-diaminopimelate ligase
   L-alanine-D-glutamate-meso-2,6-diaminoheptanedioate + ATP + UDP-N-acetylmuramate => ADP + H+ + Phosphate + UDP-N-acetylmuramoyl-L-alanyl-D-gamma-glutamyl-meso-2,6-diaminopimelate  (cytosol)

8. Murein L,D-endopeptidase (murein3px3p) (periplasm)
   H2O + Two disacharide linked murein units, tripeptide crosslinked tripeptide (A2pm->A2pm) (middle of chain) => Two linked disacharide tripeptide murein units (uncrosslinked, middle of chain)  (periplasm)
   Genes: WP_020552297.1 or WP_020553638.1 or WP_020556744.1 or WP_026219305.1

9. Murein lytic transglycosylase (murein3p3p) (periplasm)
   Two linked disacharide tripeptide murein units (uncrosslinked, middle of chain) => 2 N-Acetyl-D-glucosamine(anhydrous)N-Acetylmuramyl-tripeptide  (periplasm)
   Genes: WP_020552299.1 or WP_079026405.1

10. N-Acetyl-D-glucosamine(anhydrous)N-Acetylmuramyl-tripeptide amidase (periplasm)
   N-Acetyl-D-glucosamine(anhydrous)N-Acetylmuramyl-tripeptide + H2O => L-alanine-D-glutamate-meso-2,6-diaminoheptanedioate + N-Acetyl-D-glucosamine(anhydrous)N-Acetylmuramic acid  (periplasm)
   Genes: WP_086018433.1

11. Tripeptide (LalaDgluMdap) transport via ABC system (periplasm)
   ATP [cytosol] + H2O [cytosol] + L-alanine-D-glutamate-meso-2,6-diaminoheptanedioate [periplasm] => L-alanine-D-glutamate-meso-2,6-diaminoheptanedioate [cytosol] + ADP [cytosol] + H+ [cytosol] + Phosphate [cytosol]
   Genes: (WP_020551424.1 and WP_020551617.1 and WP_020556133.1 and WP_020556612.1 and WP_020556613.1) or (WP_020551424.1 and WP_020553708.1 and WP_020556133.1 and WP_020556612.1 and WP_020556613.1)

12. Murein L,D-endopeptidase (murein5px3p) (periplasm)
   H2O + Two disacharide linked murein units, pentapeptide corsslinked tripeptide (A2pm->A2pm) (middle of chain) => Two linked disacharide pentapeptide and tripeptide murein units (uncrosslinked, middle of chain)  (periplasm)
   Genes: WP_020552297.1 or WP_020553638.1 or WP_020556744.1 or WP_026219305.1

13. Murein lytic transglycosylase (murein4p3p) (periplasm)
   Two linked disacharide tetrapeptide and tripeptide murein units (uncrosslinked, middle of chain) => N-Acetyl-D-glucosamine(anhydrous)N-Acetylmuramyl-tripeptide + N-Acetyl-D-glucosamine(anhydrous)N-Acetylmuramyl-tetrapeptide  (periplasm)
   Genes: WP_020552299.1 or WP_079026405.1